# DNA damage response > homologous recombination repair (HR) > BRCA1-BARD1 DNA-damage response heterodimer > component BRCA1/BARD1

Organism: Eragrostis curvula
Source: MapMan bin assignment (PLAZA 5.0)

Genes assigned to this bin (4):
EJB05_36110, EJB05_36857, EJB05_17503, EJB05_38797

Identifier: 14.3.1.1
Parent bin: DNA damage response > homologous recombination repair (HR) > BRCA1-BARD1 DNA-damage response heterodimer
